Coenzyme A biosynthesis in Clostridium tarantellae

Class: Cofactor biosynthesis. Proteins placed by automatic annotation (unreviewed entries).

Sub-pathway: CoA from (R)-pantothenate
Step 1 of 5: pantothenate kinase (EC 2.7.1.33). Genes: coaX (GBZ86_00040, A0A6I1MJ09)
  (R)-pantothenate + ATP = (R)-4'-phosphopantothenate + ADP + H(+) [RHEA:16373]
Step 3 of 5: phosphopantothenoylcysteine decarboxylase (EC 4.1.1.36); phosphopantothenate--cysteine ligase (CTP) (EC 6.3.2.5). Genes: coaBC (GBZ86_01560, A0A6I1MGF9)
  N-[(R)-4-phosphopantothenoyl]-L-cysteine + H(+) = (R)-4'-phosphopantetheine + CO2 [RHEA:16793]
  (R)-4'-phosphopantothenate + L-cysteine + CTP = N-[(R)-4-phosphopantothenoyl]-L-cysteine + CMP + diphosphate + H(+) [RHEA:19397]
Step 4 of 5: pantetheine-phosphate adenylyltransferase (EC 2.7.7.3). Genes: coaD (GBZ86_01475, A0A6I1MJ56)
  (R)-4'-phosphopantetheine + ATP + H(+) = 3'-dephospho-CoA + diphosphate [RHEA:19801]
Step 5 of 5: dephospho-CoA kinase (EC 2.7.1.24). Genes: coaE (GBZ86_11420, A0A6I1MLJ5)
  3'-dephospho-CoA + ATP = ADP + CoA + H(+) [RHEA:18245]
